inosine-5'-phosphate biosynthesis II

Organism: Zea mays NC350
Source: MaizeGDB_E2P2_NC350 E2P2 pathway table (computationally predicted pathway/genome database)

Steps:
1. 5-amino-1-(5-phospho-β-D-ribosyl)imidazole + CO2 <=> 2 H+ + 5-amino-1-(5-phospho-D-ribosyl)imidazole-4-carboxylate (EC 4.1.1.21; AIRCARBOXY-RXN)
   enzyme: phosphoribosylaminoimidazole carboxylase, encoded by Zm00036ab123430
2. ATP + 5-amino-1-(5-phospho-D-ribosyl)imidazole-4-carboxylate + L-aspartate => H+ + ADP + phosphate + 5'-phosphoribosyl-4-(N-succinocarboxamide)-5-aminoimidazole (EC 6.3.2.6; SAICARSYN-RXN)
   enzyme: phosphoribosylaminoimidazolesuccinocarboxamide synthase, encoded by Zm00036ab293870, Zm00036ab307050, Zm00036ab307120
3. 5'-phosphoribosyl-4-(N-succinocarboxamide)-5-aminoimidazole => fumarate + 5-amino-1-(5-phospho-D-ribosyl)imidazole-4-carboxamide (EC 4.3.2.2; AICARSYN-RXN)
   enzyme: adenylosuccinate lyase, encoded by Zm00036ab015440, Zm00036ab406440
4. an N10-formyltetrahydrofolate + 5-amino-1-(5-phospho-D-ribosyl)imidazole-4-carboxamide => a tetrahydrofolate + 5-formamido-1-(5-phospho-D-ribosyl)-imidazole-4-carboxamide (EC 2.1.2.3; AICARTRANSFORM-RXN)
   enzyme: phosphoribosylaminoimidazolecarboxamide formyltransferase, encoded by Zm00036ab072900, Zm00036ab426360
5. 5-formamido-1-(5-phospho-D-ribosyl)-imidazole-4-carboxamide => IMP + H2O (EC 3.5.4.10; IMPCYCLOHYDROLASE-RXN)
   enzyme: IMP cyclohydrolase, encoded by Zm00036ab072900, Zm00036ab426360

Genes (8): Zm00036ab123430, Zm00036ab293870, Zm00036ab307050, Zm00036ab307120, Zm00036ab015440, Zm00036ab406440, Zm00036ab072900, Zm00036ab426360

Identifier: PWY-6124
Synonyms: IMP biosynthesis II
Pathway class: Inosine-5'-phosphate Biosynthesis
Linked pathways: 5-amino-1-(5-phospho-β-D-ribosyl)imidazole -> 5-Aminoimidazole Ribonucleotide Biosynthesis
Evidence in the reference record: computational

Summary (from the reference record of this pathway):
Summary from MetaCyc: De novo biosynthesis of purines starts with the synthesis of IMP, which can be converted to all other purines. In the bacterium Escherichia coli IMP is synthesized from 5-amino-1-(5-phospho-β-D-ribosyl)imidazole in 6 steps (see inosine-5'-phosphate biosynthesis I). In eukaryotes the pathway consists of only 5 steps. The difference is in the first two steps, which are replaced in eukaryotes with a single reaction. The first 3 steps of this pathway are catalyzed in the yeast Saccharomyces cerevisiae by individual enzymes, while the last two steps are catalyzed by a single multifunctional enzyme|. Saccharomyces cerevisiae possesses two isozymes of the multifunctional enzyme, encoded by the ADE16 and ADE17 genes. While these isozymes are indistinguishable with respect to activity, cellular location and subunit structure, they do differ in expression levels, and Ade17 is the major isozyme, accounting for approximately 90% activity[PMID 10877846, 9143321].
